Organism: Plasticicumulans lactativorans. Proteins placed by automatic annotation (unreviewed entries).

Sub-pathway: glutathione from L-cysteine and L-glutamate
Step 1 of 2: glutamate--cysteine ligase (EC 6.3.2.2). Genes: gshA (EV699_107179, A0A4R2LBU8)
  L-cysteine + L-glutamate + ATP = gamma-L-glutamyl-L-cysteine + ADP + phosphate + H(+) [RHEA:13285]
Step 2 of 2: glutathione synthase (EC 6.3.2.3). Genes: gshB (EV699_108153, A0A4R2L311)
  gamma-L-glutamyl-L-cysteine + glycine + ATP = glutathione + ADP + phosphate + H(+) [RHEA:13557]

Pathway: glutathione biosynthesis (sulfur metabolism) in Plasticicumulans lactativorans.
